Organism: Miscanthus sinensis
Source: MapMan bin assignment (PLAZA 5.0)

Genes assigned to this bin (4):
Misin07G326300, Misin14G164700, Misin15G185900, Misin17G023500

MapMan bin: RNA biosynthesis > RNA polymerase II-dependent transcription > transcription co-activation > MEDIATOR complex > head module > component MED19
Identifier: 15.3.4.4.1.6
Parent bin: RNA biosynthesis > RNA polymerase II-dependent transcription > transcription co-activation > MEDIATOR complex > head module
